# Non-homologous end-joining - Mycobacteroides salmoniphilum
KEGG pathway msal03450
Organism: Mycobacteroides salmoniphilum (Prokaryotes > Bacteria > Actinomycetota > Mycobacteroides)
Genes are placed on KEGG's reference pathway by orthology. The organism may not use every step.
Class: Genetic Information Processing > Replication and repair

[Genes]
* ykoV (DSM43276_00904): putative DNA repair protein YkoV [K10979]
* DSM43276_00905: Putative DNA ligase-like protein [K01971; EC 6.5.1.1]
